Organism: Pisum sativum
Source: MapMan bin assignment (PLAZA 5.0)

Genes assigned to this bin (1):
- Psat6g149520

MapMan bin: Phytohormone action > auxin > biosynthesis > indole-3-acetamide (IAM) pathway > indole-3-acetamide hydrolase
Identifier: 11.2.1.2.1
Parent bin: Phytohormone action > auxin > biosynthesis > indole-3-acetamide (IAM) pathway
